Steroid biosynthesis in Salvator merianae

Class: Lipid metabolism. Proteins placed by automatic annotation (unreviewed entries).

Other members. Genes: ENSSMRG00000007206.1 (A0A8D0BD62)
